Protein homeostasis > proteolysis > serine-type peptidase activities
Oryza sativa ssp. japonica, MapMan bin assignment (PLAZA 5.0)

Identifier: 19.4.2
Parent bin: Protein homeostasis > proteolysis
Child terms with annotated genes: Protein homeostasis > proteolysis > serine-type peptidase activities > S8-class protease (subtilisin) families (20); Protein homeostasis > proteolysis > serine-type peptidase activities > S9-class plastidial glutamyl peptidase (CGEP) (1); Protein homeostasis > proteolysis > serine-type peptidase activities > S10-class serine carboxypeptidase (SCPL) (51); Protein homeostasis > proteolysis > serine-type peptidase activities > S1-class protease (Deg) (8); Protein homeostasis > proteolysis > serine-type peptidase activities > S16-class protease (LON) (7); Protein homeostasis > proteolysis > serine-type peptidase activities > S49-class plastidial protease (SppA) (1); Protein homeostasis > proteolysis > serine-type peptidase activities > S54-class protease (RBL)) (19); Protein homeostasis > proteolysis > serine-type peptidase activities > S28-class serine carboxypeptidase (5); Protein homeostasis > proteolysis > serine-type peptidase activities > mitochondrion Clp-type protease complex (5); Protein homeostasis > proteolysis > serine-type peptidase activities > chloroplast Clp-type protease complex (13)

Protein homeostasis > proteolysis > serine-type peptidase activities > S8-class protease (subtilisin) families (20):
LOC107276376, LOC4340224, LOC107275854, LOC4336727, LOC4341961, LOC4347174, LOC4336553, LOC4334194, LOC4332219, LOC107276296, LOC4338899, LOC9266864, LOC4325596, LOC4328633, OsSub11, LOC4330237, LOC4345734, LOC4331687, LOC4330916, LOC4333413

Protein homeostasis > proteolysis > serine-type peptidase activities > S9-class plastidial glutamyl peptidase (CGEP) (1):
- LOC4332606 (probable glutamyl endopeptidase, chloroplastic)

Protein homeostasis > proteolysis > serine-type peptidase activities > S10-class serine carboxypeptidase (SCPL) (51):
LOC107275596 LOC107275811 LOC107276283 LOC107276311 LOC107276517 LOC107277598 LOC4324053 LOC4326667 LOC4326839 LOC4326840 LOC4327407 LOC4328060 LOC4330073 LOC4330362 LOC4330996 LOC4331912 LOC4332998 LOC4333028 LOC4335083 LOC4335479 LOC4335700 LOC4336450 LOC4337873 LOC4338250 LOC4339736
LOC4339737 LOC4339738 LOC4340344 LOC4342144 LOC4344152 LOC4346323 LOC4347941 LOC4347942 LOC4350066 LOC4350396 LOC4350401 LOC4350472 LOC4350473 LOC4351908 LOC9266065 LOC9267355 LOC9267706 LOC9268942 LOC9270332 LOC9271773 LOC9272686 OsSCP16 OsSCP17 OsSCP20 OsSCP43
OsSCP51

Protein homeostasis > proteolysis > serine-type peptidase activities > S1-class protease (Deg) (8):
LOC4330499, LOC4338806, LOC4339212, LOC4339651, LOC4340589, LOC4350193, LOC9268615, LOC9270258

Protein homeostasis > proteolysis > serine-type peptidase activities > S16-class protease (LON) (7):
LOC4339355, LOC9270304, LOC4326165, LOC4347683, LOC9272724, LOC4333085, LOC9270589

Protein homeostasis > proteolysis > serine-type peptidase activities > S49-class plastidial protease (SppA) (1):
- LOC4330599 (serine protease SPPA, chloroplastic)

Protein homeostasis > proteolysis > serine-type peptidase activities > S54-class protease (RBL)) (19):
- LOC4332877 (rhomboid-like protein 19)
- LOC4351216 (RHOMBOID-like protein 2)
- LOC4344140 (rhomboid-like protein 19)
- LOC4333592 (rhomboid-like protein 15)
- LOC4347244 (RHOMBOID-like protein 10, chloroplastic)
- LOC4327907 (rhomboid-like protein 14, mitochondrial)
- LOC4329191 (RHOMBOID-like protein 9, chloroplastic)
- LOC4331402 (RHOMBOID-like protein 2)
- LOC4336706 (RHOMBOID-like protein 2)
- LOC4326264 (rhomboid-like protein 20)
- LOC4327551 (rhomboid-like protein 20)
- LOC4334896 (rhomboid-like protein 19)
- LOC9266563 (RHOMBOID-like protein 1)
- LOC4338128 (rhomboid-like protein 11, chloroplastic)
- LOC4347634 (RHOMBOID-like protein 2)
- LOC4349148 (RHOMBOID-like protein 2)
- LOC4324970 (RHOMBOID-like protein 13)
- LOC4346228 (RHOMBOID-like protein 2)
- LOC4327031 (RHOMBOID-like protein 12, mitochondrial)

Protein homeostasis > proteolysis > serine-type peptidase activities > S28-class serine carboxypeptidase (5):
LOC4325498, LOC4341667, LOC4349092, LOC4349093, LOC4349822

Protein homeostasis > proteolysis > serine-type peptidase activities > mitochondrion Clp-type protease complex (5):
LOC4324891, LOC4329067, LOC4329696, LOC4339429, LOC4340044

Protein homeostasis > proteolysis > serine-type peptidase activities > chloroplast Clp-type protease complex (13):
- LOC4344777 (clp protease adapter protein ClpF, chloroplastic)
- LOC4345646 (ATP-dependent Clp protease adapter protein CLPS1, chloroplastic)
- LOC4324049 (ATP-dependent Clp protease proteolytic subunit 3, chloroplastic)
- LOC4332811 (ATP-dependent Clp protease proteolytic subunit-related protein 3, chloroplastic)
- LOC4332243 (ATP-dependent Clp protease ATP-binding subunit CLPT1, chloroplastic)
- LOC4332615 (ATP-dependent Clp protease proteolytic subunit 5, chloroplastic)
- LOC4333096 (ATP-dependent Clp protease proteolytic subunit 6, chloroplastic)
- LOC4351828 (chaperone protein ClpC2, chloroplastic-like)
- LOC4329520 (chaperone protein ClpD1, chloroplastic-like)
- LOC4339792 (ATP-dependent Clp protease proteolytic subunit-related protein 1, chloroplastic)
- LOC4349523 (ATP-dependent Clp protease proteolytic subunit 4, chloroplastic)
- LOC4325168 (ATP-dependent Clp protease proteolytic subunit-related protein 4, chloroplastic)
- LOC4350258 (chaperone protein ClpC3, chloroplastic-like)
